Sphingolipid metabolism - Lactiplantibacillus paraplantarum
KEGG pathway lpx00600
Organism: Lactiplantibacillus paraplantarum (Prokaryotes > Bacteria > Bacilli > Lactiplantibacillus)
The steps and any description are KEGG's general ones. This genome's genes are matched to them by orthology.
Class: Metabolism > Lipid metabolism

Reactions
Digalactosylceramide => Galactosylceramide. Digalactosylceramide + H2O <=> Galactosylceramide + D-Galactose (R04019, EC 3.2.1.22). Catalysed by alpha-galactosidase: ASU28_13865, ASU28_13950.
Lactosylceramide => Glucosylceramide. Lactosylceramide + H2O <=> Glucosylceramide + D-Galactose (R03355, EC 3.2.1.23). Catalysed by beta-galactosidase: ASU28_13940, ASU28_13945.
Gangliotriaosylceramide-II3 sulfate => Lactosylceramide sulfate. Gangliotriaosylceramide-II3 sulfate + H2O <=> Lactosylceramide sulfate + N-Acetyl-D-galactosamine (R12963, EC 3.2.1.52). Catalysed by hexosaminidase: ASU28_05860.
Globoside => alpha-D-Galactosyl-(1->4)-beta-D-galactosyl-(1->4)-beta-D-glucosyl-(1<->1)-ceramide. alpha-D-Galactosyl-(1->4)-beta-D-galactosyl-(1->4)-beta-D-glucosyl-(1<->1)-ceramide + N-Acetyl-D-galactosamine <=> Globoside + H2O (R04184, EC 3.2.1.52). Catalysed by hexosaminidase: ASU28_05860.
alpha-D-Galactosyl-(1->4)-beta-D-galactosyl-(1->4)-beta-D-glucosyl-(1<->1)-ceramide => Lactosylceramide. alpha-D-Galactosyl-(1->4)-beta-D-galactosyl-(1->4)-beta-D-glucosyl-(1<->1)-ceramide + H2O <=> D-Galactose + Lactosylceramide (R03618, EC 3.2.1.22). Catalysed by alpha-galactosidase: ASU28_13865, ASU28_13950.
N-Acetyl-D-galactosaminyl-(N-acetylneuraminyl)-D-galactosyl-D-glucosylceramide => GM3. N-Acetyl-D-galactosaminyl-(N-acetylneuraminyl)-D-galactosyl-D-glucosylceramide + H2O <=> GM3 + N-Acetyl-D-galactosamine (R04586, EC 3.2.1.52). Catalysed by hexosaminidase: ASU28_05860.
GA2 => Lactosylceramide. GA2 + H2O <=> Lactosylceramide + N-Acetyl-D-galactosamine (R03492, EC 3.2.1.52). Catalysed by hexosaminidase: ASU28_05860.
